Pentose phosphate pathway in Brevibacillus laterosporus

Class: Carbohydrate degradation. Proteins placed by automatic annotation (unreviewed entries).

Sub-pathway: D-glyceraldehyde 3-phosphate and beta-D-fructose 6-phosphate from D-ribose 5-phosphate and D-xylulose 5-phosphate (non-oxidative stage)
Step 2 of 3: transaldolase (EC 2.2.1.2). Genes: fsa (EEL30_04335, A0A502IIJ3)
  D-sedoheptulose 7-phosphate + D-glyceraldehyde 3-phosphate = D-erythrose 4-phosphate + beta-D-fructose 6-phosphate [RHEA:17053]
